violdelphin biosynthesis

Organism: Manihot esculenta
Source: CassavaCyc table of unknown date (computationally predicted pathway/genome database)

Reactions in order:
1. UDP-β-L-rhamnose + delphinidin-3-O-β-D-glucoside => delphinidin 3-rutinoside + UDP + H+ (EC 2.4.1.-; RXN-15350)
   no enzyme is linked to this step in the database
2. delphinidin 3-rutinoside + 1-O-4-hydroxybenzoyl-β-D-glucose => delphinidin 3-O-rutinoside-7-O-glucoside + 4-hydroxybenzoate (EC 2.4.1.-; RXN-15351)
   no enzyme is linked to this step in the database
3. delphinidin 3-O-rutinoside-7-O-glucoside + 1-O-4-hydroxybenzoyl-β-D-glucose => delphinidin 3-O-rutinoside-7-O-(6-O-(p-hydroxybenzoyl)-glucoside) + D-glucopyranose (EC 2.3.1.-; RXN-15352)
   enzyme: delphinidin3-rutinoside 7-glucoside acyltransferase, encoded by Manes.07G032700, Manes.07G053100, Manes.07G053200, Manes.07G053300, Manes.10G085000, Manes.10G085800, Manes.10G085900, Manes.14G155100, Manes.14G155200
4. delphinidin 3-O-rutinoside-7-O-(6-O-(p-hydroxybenzoyl)-glucoside) + 1-O-4-hydroxybenzoyl-β-D-glucose => delphinidin 3-O-rutinoside-7-O-(6-O-(4-O-(glucosyl)-oxybenzoyl)-glucoside) + 4-hydroxybenzoate + H+ (EC 2.4.1.-; RXN-15353)
   no enzyme is linked to this step in the database
5. delphinidin 3-O-rutinoside-7-O-(6-O-(4-O-(glucosyl)-oxybenzoyl)-glucoside) + 1-O-4-hydroxybenzoyl-β-D-glucose => violdelphin + D-glucopyranose (EC 2.3.1.-; RXN-15354)
   enzyme: delphinidin 3-O-rutinoside-7-O-(6-O-(4-O-(glucosyl)-oxybenzoyl)-glucoside acyltransferase, encoded by Manes.07G032700, Manes.07G053100, Manes.07G053200, Manes.07G053300, Manes.10G085000, Manes.10G085800, Manes.10G085900, Manes.14G155100, Manes.14G155200

Genes (9): Manes.07G032700, Manes.07G053100, Manes.07G053200, Manes.07G053300, Manes.10G085000, Manes.10G085800, Manes.10G085900, Manes.14G155100, Manes.14G155200

Identifier: PWY-7458
Pathway class: Anthocyanin Biosynthesis
Linked pathways: delphinidin-3-O-β-D-glucoside -> anthocyanin biosynthesis (delphinidin 3-O-glucoside)
Expected taxonomic range: Magnoliopsida
Expected taxonomic range: Magnoliopsida
References: PMID 19554240, 7763601, 17174991, 12353624, 20971893, 22673029, 24179131

Summary (from the reference record of this pathway):
The occurrence of 7-polyacylated anthocyanins as the main pigments inducing blue color(s) in flowers has been reported from various plant families [PMID 19554240]. Many of them are delphinidin derivatives which have been found in the Campanulaceae family, for instance violdelphin (this pathway) [PMID 7763601], campanin [PMID 7763601] and platyconin but also in the Asteracea family where cinerarin dominates and the Goodeniaceae family with Leschenaultia blue anthocyanin 1 as the principal blue flower pigment [PMID 17174991]. The formation and color depth of the blue hues depend on the developmental stage of the sepals during anthesis [PMID 12353624] or the genetic constitution of the plants which in turn reflects the activation and specificities of the involved enzymes. The formation of delphinidin 3-O-rutinoside from delphinidin-3-O-β-D-glucoside is considered the first committed step in the violdelphin biosynthesis followed by the crucial step of the 7-O-glucosylation of the delphinidin 3-rutinoside to yield delphinidin 3-O-rutinoside-7-O-glucoside [PMID 20971893, 22673029]. The anthocyanin 3,7-diglucosides are also the initial point for the biosynthesis of pigments other than delphinidin derivatives (see cyanidin 3,7-diglucoside polyacylation biosynthesis). The noteworthiness of this pathway is the utilization of one acyl-glucose donor, i.e. 1-O-4-hydroxybenzoyl-β-D-glucose by both glucosyltransferases and acetyltransferases which further furnish the delphinidin 7-O-side chain. The donor provides both glucosyl- and p-hydroxybenzoyl groups and in doing so serves as a zwitter donor in the violdelphin biosynthesis [PMID 24179131]. The two acylation steps in the pathway, i.e. the conversion of delphinidin 3-O-rutinoside-7-O-glucoside to delphinidin 3-O-rutinoside-7-O-(6-O-(p-hydroxybenzoyl)-glucoside) and delphinidin 3-O-rutinoside-7-O-(6-O-(4-O-(glucosyl)-oxybenzoyl)-glucoside) to violdelphin have been demonstrated in crude extracts from sepals of Delphinium grandiflorum. Although the cDNA (SCPL2) for the acyl-glucose dependent anthocyanin glucoside(s) acyltransferase was obtained the expression in an recombinant organism failed but its molecular function could be confirmed in vivo in white Delphinium varieties where the gene was absent [PMID 24179131]. Two cDNA's encoding for the acyl-glucose dependent anthocyanin 7-O-(6-O-(p-hydroxybenzoyl)-glucoside) glucosyltransferase catalyzing the conversion of delphinidin 3-O-rutinoside-7-O-(6-O-(p-hydroxybenzoyl)-glucoside) to delphinidin 3-O-rutinoside-7-O-(6-O-(4-O-(glucosyl)-oxybenzoyl)-glucoside) were also isolated, expressed in E. coli and biochemically identified. Both, glucosyltransferase and acyltransferase were localized to the vacuole which coincides with the localization of violdelphin [PMID 24179131] and the occurrence of other enzymes of the pathway [PMID 20971893, 22673029].
